EMBL GEMs Acinetobacter kookii ANC 4667: Vitamins and Cofactor Biosynthesis
Organism: Acinetobacter kookii ANC 4667
5 reactions and 3 genes.
The model file names no subsystems; reactions are grouped by the subsystem or pathway that their identifiers have in BiGG, VMH, KEGG or MetaCyc, so a group may be only a fragment of its pathway.

- Coenzyme A + H2O → 2 H+ + Pantetheine 4'-phosphate + Adenosine 3',5'-bisphosphate in the cytosol. Acyl Carrier Protein Synthase (EC 3.6.1.-), encoded by WP_092818921.1.
- 4-Amino-5-hydroxymethyl-2-methylpyrimidine + CTP → 4-Amino-2-methyl-5-phosphomethylpyrimidine + CDP + H+ in the cytosol. Hydroxymethylpyrimidine kinase (CTP), encoded by WP_092818418.1.
- 4-Amino-5-hydroxymethyl-2-methylpyrimidine + UTP → 4-Amino-2-methyl-5-phosphomethylpyrimidine + H+ + UDP in the cytosol. Hydroxymethylpyrimidine kinase (UTP), encoded by WP_092818418.1.
- 4-Amino-5-hydroxymethyl-2-methylpyrimidine + GTP → 4-Amino-2-methyl-5-phosphomethylpyrimidine + GDP + H+ in the cytosol. Hydroxymethylpyrimidine kinase (GTP), encoded by WP_092818418.1.
- D-4'-Phosphopantothenate + CTP + L-Cysteine → N-((R)-4-Phosphopantothenoyl)-L-cysteine + CDP + H+ + Phosphate in the cytosol. Phosphopantothenate-cysteine ligase (EC 6.3.2.5), encoded by WP_092820268.1.